KBase model GCF_000017185.1: D-Glutamine and D-glutamate metabolism
Organism: Methanococcus aeolicus Nankai-3
3 reactions.
The model file names no subsystems; reactions are grouped by the subsystem or pathway that their identifiers have in BiGG, VMH, KEGG or MetaCyc, so a group may be only a fragment of its pathway.

1. UDP-N-acetylmuramate:L-alanine ligase (ADP-forming), EC 6.3.2.8
   ATP + L-Alanine + UDP-MurNAc -> ADP + Phosphate + H+ + UDP-N-acetylmuramoyl-L-alanine  (cytosol)
   KEGG R03193

2. UDP-N-acetylmuramoyl-L-alanine:D-glutamate ligase(ADP-forming), EC 6.3.2.9
   ATP + D-Glutamate + UDP-N-acetylmuramoyl-L-alanine -> ADP + Phosphate + H+ + UDP-N-acetylmuramoyl-L-alanyl-D-glutamate  (cytosol)
   KEGG R02783

3. glutamate racemase, EC 5.1.1.3
   L-Glutamate -> D-Glutamate  (cytosol)
   KEGG R00260